Organism: Drosophila melanogaster

Ligands in cell-cell communication lists:
- BthD (Selenoprotein BthD): listed by FlyPhoneDB2; other; low rank; prediction
- CG4267: listed by FlyPhoneDB2; other; low rank; prediction
- Ilp1 (Insulin-like peptide 1): listed by FlyPhoneDB2; other; low rank; prediction
- Vago (Protein Vago): listed by FlyPhoneDB2; other; low rank; prediction

Receptor: p24-2